Tyrosine metabolism - Mycolicibacillus parakoreensis
KEGG pathway mpak00350
Organism: Mycolicibacillus parakoreensis (Prokaryotes > Bacteria > Actinomycetota > Mycolicibacillus)
Genes are placed on KEGG's reference pathway by orthology. The organism may not use every step.
Class: Metabolism > Amino acid metabolism

[Reactions]
L-Tyrosine <=> 3-(4-Hydroxyphenyl)pyruvate. L-Tyrosine + 2-Oxoglutarate <=> 3-(4-Hydroxyphenyl)pyruvate + L-Glutamate (R00734, EC 2.6.1.9). Catalysed by histidinol-phosphate aminotransferase: hisC (MIU77_01245), MIU77_09130, cobC (MIU77_06670).
Homogentisate => 4-Maleylacetoacetate. Homogentisate + Oxygen <=> 4-Maleylacetoacetate (R02519, EC 1.13.11.5). Catalysed by homogentisate 1,2-dioxygenase: MIU77_13365.
3,4-Dihydroxyphenylacetaldehyde => 3,4-Dihydroxyphenylacetate. 3,4-Dihydroxyphenylacetaldehyde + NAD+ + H2O <=> 3,4-Dihydroxyphenylacetate + NADH + H+ (R03300, EC 1.2.1.39). Catalysed by phenylacetaldehyde dehydrogenase: MIU77_11060.
3,4-Dihydroxyphenylacetate => Homovanillate. S-Adenosyl-L-methionine + 3,4-Dihydroxyphenylacetate <=> S-Adenosyl-L-homocysteine + Homovanillate (R03304, EC 2.1.1.6). Catalysed by catechol O-methyltransferase: MIU77_05210.
Tyramine => 4-Hydroxyphenylacetaldehyde. Tyramine + H2O + Oxygen <=> 4-Hydroxyphenylacetaldehyde + Ammonia + Hydrogen peroxide (R02382, EC 1.4.3.4). Catalysed by monoamine oxidase: MIU77_04350.
4-Hydroxyphenylacetaldehyde <=> 4-Hydroxyphenylacetate. 4-Hydroxyphenylacetaldehyde + NAD+ + H2O <=> 4-Hydroxyphenylacetate + NADH + H+ (R02695, EC 1.2.1.39). Catalysed by phenylacetaldehyde dehydrogenase: MIU77_11060.
Succinate semialdehyde => Succinate. Succinate semialdehyde + NAD+ + H2O <=> Succinate + NADH + H+ (R00713, EC 1.2.1.16). Catalysed by succinate-semialdehyde dehydrogenase / glutarate-semialdehyde dehydrogenase: MIU77_02315, MIU77_08660, MIU77_17690.
Succinate semialdehyde => Succinate. Succinate semialdehyde + NADP+ + H2O <=> Succinate + NADPH + H+ (R00714, EC 1.2.1.16, 1.2.1.79). Catalysed by succinate-semialdehyde dehydrogenase / glutarate-semialdehyde dehydrogenase: MIU77_02315, MIU77_08660, MIU77_17690.
Dopamine => 3,4-Dihydroxyphenylacetaldehyde. Dopamine + H2O + Oxygen <=> 3,4-Dihydroxyphenylacetaldehyde + Ammonia + Hydrogen peroxide (R04300, EC 1.4.3.4). Catalysed by monoamine oxidase: MIU77_04350.
Dopamine => 3-Methoxytyramine. S-Adenosyl-L-methionine + Dopamine <=> S-Adenosyl-L-homocysteine + 3-Methoxytyramine (R04301, EC 2.1.1.6). Catalysed by catechol O-methyltransferase: MIU77_05210.
3-Methoxytyramine => 3-Methoxy-4-hydroxyphenylacetaldehyde. 3-Methoxytyramine + H2O + Oxygen <=> 3-Methoxy-4-hydroxyphenylacetaldehyde + Hydrogen peroxide + Ammonia (R04890, EC 1.4.3.4). Catalysed by monoamine oxidase: MIU77_04350.
L-Noradrenaline => 3,4-Dihydroxymandelaldehyde. L-Noradrenaline + H2O + Oxygen <=> 3,4-Dihydroxymandelaldehyde + Ammonia + Hydrogen peroxide (R02532, EC 1.4.3.4). Catalysed by monoamine oxidase: MIU77_04350.
3,4-Dihydroxymandelate <=> 3-Methoxy-4-hydroxymandelate. S-Adenosyl-L-methionine + 3,4-Dihydroxymandelate <=> S-Adenosyl-L-homocysteine + 3-Methoxy-4-hydroxymandelate (R04887, EC 2.1.1.6). Catalysed by catechol O-methyltransferase: MIU77_05210.
L-Noradrenaline => L-Normetanephrine. S-Adenosyl-L-methionine + L-Noradrenaline <=> S-Adenosyl-L-homocysteine + L-Normetanephrine (R02534, EC 2.1.1.6). Catalysed by catechol O-methyltransferase: MIU77_05210.
L-Normetanephrine => 3-Methoxy-4-hydroxyphenylglycolaldehyde. L-Normetanephrine + H2O + Oxygen <=> 3-Methoxy-4-hydroxyphenylglycolaldehyde + Ammonia + Hydrogen peroxide (R04893, EC 1.4.3.4). Catalysed by monoamine oxidase: MIU77_04350.
L-Adrenaline => 3,4-Dihydroxymandelaldehyde. L-Adrenaline + H2O + Oxygen <=> 3,4-Dihydroxymandelaldehyde + Methylamine + Hydrogen peroxide (R02919, EC 1.4.3.4). Catalysed by monoamine oxidase: MIU77_04350.
L-Adrenaline => L-Metanephrine. S-Adenosyl-L-methionine + L-Adrenaline <=> S-Adenosyl-L-homocysteine + L-Metanephrine (R02920, EC 2.1.1.6). Catalysed by catechol O-methyltransferase: MIU77_05210.
L-Metanephrine => 3-Methoxy-4-hydroxyphenylglycolaldehyde. L-Metanephrine + H2O + Oxygen <=> 3-Methoxy-4-hydroxyphenylglycolaldehyde + Hydrogen peroxide + Methylamine (R04894, EC 1.4.3.4). Catalysed by monoamine oxidase: MIU77_04350.
3,4-Dihydroxyphenylethyleneglycol <=> 3,4-Dihydroxymandelaldehyde. 3,4-Dihydroxyphenylethyleneglycol + NAD+ <=> 3,4-Dihydroxymandelaldehyde + NADH + H+ (R04880, EC 1.1.1.1). Catalysed by alcohol dehydrogenase: MIU77_03410, MIU77_07175; S-(hydroxymethyl)glutathione dehydrogenase / alcohol dehydrogenase: MIU77_02610, MIU77_17925; alcohol dehydrogenase, propanol-preferring: MIU77_08325.
3,4-Dihydroxyphenylethyleneglycol => 3-Methoxy-4-hydroxyphenylethyleneglycol. S-Adenosyl-L-methionine + 3,4-Dihydroxyphenylethyleneglycol <=> S-Adenosyl-L-homocysteine + 3-Methoxy-4-hydroxyphenylethyleneglycol (R04881, EC 2.1.1.6). Catalysed by catechol O-methyltransferase: MIU77_05210.

[Compounds on the reference map, across all species]
Pyruvate; Succinate; L-Tyrosine; Fumarate; Phenol; Acetoacetate; Succinate semialdehyde; 3,4-Dihydroxy-L-phenylalanine; Tyramine; Hydroquinone; Homogentisate; L-Noradrenaline; 2,5-Dihydroxybenzoate; 4-Hydroxyphenylacetate; L-Adrenaline; 4-Coumarate; Dopaquinone; 4-Maleylacetoacetate; 3,5-Diiodo-L-tyrosine; 4-Fumarylacetoacetate; 3,4-Dihydroxyphenylacetate; 3-(4-Hydroxyphenyl)pyruvate; Maleic acid; L-Dopachrome; Thyroxine; Rosmarinate; Maleylpyruvate; N-Methyltyramine; Triiodothyronine; 3-Fumarylpyruvate; 3-Iodo-L-tyrosine; 2-Oxohept-3-enedioate; 4-Chlorophenylacetate; Dopamine; 4-Hydroxyphenylacetaldehyde; (R)-3-(4-Hydroxyphenyl)lactate; 3,4-Dihydroxyphenylacetaldehyde; 3-(3,4-Dihydroxyphenyl)pyruvate; 5-Carboxy-2-oxohept-3-enedioate; 5,6-Dihydroxyindole-2-carboxylate; 5-Carboxymethyl-2-hydroxymuconate; 3-Amino-3-(4-hydroxyphenyl)propanoate; 2-Hydroxy-5-carboxymethylmuconate semialdehyde; 4-(L-Alanin-3-yl)-2-hydroxy-cis,cis-muconate 6-semialdehyde; 5-(L-Alanin-3-yl)-2-hydroxy-cis,cis-muconate 6-semialdehyde; 4-Hydroxyphenylacetyl-CoA; 2-Hydroxy-3-(4-hydroxyphenyl)propenoate; 3,4-Dihydroxyphenylethyleneglycol; 3,4-Dihydroxymandelaldehyde; 5,6-Dihydroxyindole; Indole-5,6-quinone; 3,4-Dihydroxymandelate; 3-Methoxy-4-hydroxyphenylacetaldehyde; Homovanillate; 3-Methoxy-4-hydroxyphenylglycolaldehyde; 3-Methoxy-4-hydroxymandelate; Gentisate aldehyde; 3-Methoxytyramine; L-Metanephrine; L-Normetanephrine; 3-Hydroxyphenylacetate; 3-Methoxy-4-hydroxyphenylethyleneglycol; 4-Hydroxyphenylacetylglutamic acid; p-Hydroxyphenylacetylglycine; 2-Hydroxyhepta-2,4-dienedioate; 2-Carboxy-2,3-dihydro-5,6-dihydroxyindole; 4-Hydroxyphenylethanol; Salidroside; Stizolobate; Stizolobinate; Hordenine; 2,4-Dihydroxyhept-2-enedioate; 3,4-Dihydroxyphenylpropanoate; Cysteinyldopa; Phaeomelanin; Eumelanin; 5,6-Indolequinone-2-carboxylic acid; (R)-3-(3,4-Dihydroxyphenyl)lactate

[Related pathways]
Citrate cycle (TCA cycle); Phenylalanine metabolism; Phenylalanine, tyrosine and tryptophan biosynthesis; Pyruvate metabolism; Dioxin degradation; Butanoate metabolism
